Tricarboxylic acid cycle in Bifidobacterium castoris

Class: Carbohydrate metabolism. Proteins placed by automatic annotation (unreviewed entries).

Sub-pathway: isocitrate from oxaloacetate
Step 1 of 2: citrate synthase (unknown stereospecificity) (EC 2.3.3.16); citrate (Si)-synthase (EC 2.3.3.1). Genes: D2E22_1566 (A0A430F5G8)
  oxaloacetate + acetyl-CoA + H2O = citrate + CoA + H(+) [RHEA:16845]
Step 2 of 2: aconitate hydratase (EC 4.2.1.3); 2-methylisocitrate dehydratase (EC 4.2.1.99). Genes: D2E22_1268 (A0A430F6S5)
  citrate = D-threo-isocitrate [RHEA:10336]
  (2S,3R)-3-hydroxybutane-1,2,3-tricarboxylate = 2-methyl-cis-aconitate + H2O [RHEA:17941]

Sub-pathway: succinate from succinyl-CoA (ligase route)
Step 1 of 1: succinate--CoA ligase (ADP-forming) (EC 6.2.1.5); succinate--CoA ligase (GDP-forming) (EC 6.2.1.4). Genes: sucC (D2E22_0165, A0A430FA43), sucD (D2E22_0164, A0A430FA54)
  succinate + ATP + CoA = succinyl-CoA + ADP + phosphate [RHEA:17661]
  GTP + succinate + CoA = succinyl-CoA + GDP + phosphate [RHEA:22120]
